Organism: Ascodesmis nigricans. Proteins placed by automatic annotation (unreviewed entries).

Sub-pathway: chorismate from D-erythrose 4-phosphate and phosphoenolpyruvate
Step 1 of 7: 3-deoxy-7-phosphoheptulonate synthase (EC 2.5.1.54). Genes: EX30DRAFT_326799 (A0A4S2N894)
  D-erythrose 4-phosphate + phosphoenolpyruvate + H2O = 7-phospho-2-dehydro-3-deoxy-D-arabino-heptonate + phosphate [RHEA:14717]
Step 6 of 7: 3-phosphoshikimate 1-carboxyvinyltransferase (EC 2.5.1.19); 3-dehydroquinate synthase (EC 4.2.3.4); 3-dehydroquinate dehydratase (EC 4.2.1.10); shikimate dehydrogenase (NADP(+)) (EC 1.1.1.25); shikimate kinase (EC 2.7.1.71). Genes: EX30DRAFT_360769 (A0A4S2N6E7)
  3-phosphoshikimate + phosphoenolpyruvate = 5-O-(1-carboxyvinyl)-3-phosphoshikimate + phosphate [RHEA:21256]
  7-phospho-2-dehydro-3-deoxy-D-arabino-heptonate = 3-dehydroquinate + phosphate [RHEA:21968]
  3-dehydroquinate = 3-dehydroshikimate + H2O [RHEA:21096]
  shikimate + NADP(+) = 3-dehydroshikimate + NADPH + H(+) [RHEA:17737]
  shikimate + ATP = 3-phosphoshikimate + ADP + H(+) [RHEA:13121]
Step 7 of 7: chorismate synthase (EC 4.2.3.5). Genes: EX30DRAFT_362142 (A0A4S2N4X3)
  5-O-(1-carboxyvinyl)-3-phosphoshikimate = chorismate + phosphate [RHEA:21020]

Pathway: chorismate biosynthesis (metabolic intermediate biosynthesis) in Ascodesmis nigricans.
